Organism: Marchantia polymorpha
Source: MapMan bin assignment (MapMan store resource 538)

Genes assigned to this bin (1):
- mapoly0028s0050

MapMan bin: RNA biosynthesis > RNA polymerase II-dependent transcription > transcription initiation > SNAP snRNA transcription factor complex > component SNAPC3/SRD2
Identifier: 15.3.3.7.2
Parent bin: RNA biosynthesis > RNA polymerase II-dependent transcription > transcription initiation > SNAP snRNA transcription factor complex
